Vitamins and Cofactor Biosynthesis in Loktanella pyoseonensis DSM 21424
Subsystem of EMBL GEMs Loktanella pyoseonensis DSM 21424, a genome-scale metabolic model of Loktanella pyoseonensis DSM 21424. It holds 3 reactions and 3 genes.
The model file names no subsystems; reactions are grouped by the subsystem or pathway that their identifiers have in BiGG, VMH, KEGG or MetaCyc, so a group may be only a fragment of its pathway.

- CoA + H2O → 2 H+ + Pantetheine 4'-phosphate + Adenosine 3',5'-bisphosphate in the cytosol. Acyl Carrier Protein Synthase (EC 3.6.1.-), encoded by WP_090111860.1.
- 2 S-Adenosyl-L-methionine + Coproporphyrinogen III + 2 NADPH + 2 Ferredoxin (oxidized form 4:2) → 2 CO2 + 2 5'-Deoxyadenosine + 2 H+ + 2 L-Methionine + 2 NADP+ + Protoporphyrinogen IX + 2 Ferredoxin (reduced form 4:2) in the cytosol. Oxygen Independent coproporphyrinogen-III oxidase, encoded by WP_090112362.1.
- D-4'-Phosphopantothenate + CTP + L-Cysteine → N-((R)-4-Phosphopantothenoyl)-L-cysteine + CDP + H+ + Phosphate in the cytosol. Phosphopantothenate-cysteine ligase (EC 6.3.2.5), encoded by WP_090110494.1.